Glycosylphosphatidylinositol-anchor biosynthesis in Hanseniaspora opuntiae

Class: Glycolipid biosynthesis. Proteins placed by automatic annotation (unreviewed entries).

Other members. Genes: AWRI3578_g3243 (A0A1E5R613), AWRI3578_g3546 (A0A1E5R6L2), AWRI3578_g3017 (A0A1E5R8J6), AWRI3578_g2954 (A0A1E5R8L1), AWRI3578_g2749 (A0A1E5R8T0), AWRI3578_g2850 (A0A1E5R9N1), AWRI3578_g1588 (A0A1E5RL80), AWRI3578_g2027 (A0A1E5RM75), AWRI3578_g1145 (A0A1E5RRX9), AWRI3578_g929 (A0A1E5RTQ2), AWRI3578_g128 (A0A1E5RVU8), AWRI3578_g85 (A0A1E5RZ92)
